MapMan bin: Protein biosynthesis > ribosome biogenesis > large ribosomal subunit (LSU) > LSU processome > pre-60S ribosomal subunit nuclear assembly > assembly factor (NOP15)
Species: Dioscorea dumetorum
Database: MapMan bin assignment (PLAZA 5.0)
Identifier: 17.1.2.2.1.7
Parent bin: Protein biosynthesis > ribosome biogenesis > large ribosomal subunit (LSU) > LSU processome > pre-60S ribosomal subunit nuclear assembly

Genes assigned to this bin (1):
- DDU059G0386
